Coenzyme metabolism > iron-sulfur cluster assembly machineries > plastidial SUF system > assembly phase
Galdieria sulphuraria, MapMan bin assignment (Mercator4 X4, Ensembl Plants 39)

Identifier: 7.11.1.1
Parent bin: Coenzyme metabolism > iron-sulfur cluster assembly machineries > plastidial SUF system
Child terms with annotated genes: Coenzyme metabolism > iron-sulfur cluster assembly machineries > plastidial SUF system > assembly phase > NFS2 cysteine desulfurase component (1); Coenzyme metabolism > iron-sulfur cluster assembly machineries > plastidial SUF system > assembly phase > SUF-B component (1); Coenzyme metabolism > iron-sulfur cluster assembly machineries > plastidial SUF system > assembly phase > SUF-C component (1); Coenzyme metabolism > iron-sulfur cluster assembly machineries > plastidial SUF system > assembly phase > SUF-D component (1); Coenzyme metabolism > iron-sulfur cluster assembly machineries > plastidial SUF system > assembly phase > SUF-E1 component (1)

Coenzyme metabolism > iron-sulfur cluster assembly machineries > plastidial SUF system > assembly phase > NFS2 cysteine desulfurase component (1):
- Gasu_18770 (cysteine desulfurase / selenocysteine lyase)

Coenzyme metabolism > iron-sulfur cluster assembly machineries > plastidial SUF system > assembly phase > SUF-B component (1):
Gasu_40640

Coenzyme metabolism > iron-sulfur cluster assembly machineries > plastidial SUF system > assembly phase > SUF-C component (1):
- Gasu_40640

Coenzyme metabolism > iron-sulfur cluster assembly machineries > plastidial SUF system > assembly phase > SUF-D component (1):
Gasu_24480

Coenzyme metabolism > iron-sulfur cluster assembly machineries > plastidial SUF system > assembly phase > SUF-E1 component (1):
Gasu_55390
